AMP biosynthesis via salvage pathway in Maritimibacter alkaliphilus HTCC2654

Class: Purine metabolism. Proteins placed by automatic annotation (unreviewed entries).

Sub-pathway: AMP from ADP
Step 1 of 1: adenylate kinase (EC 2.7.4.3). Genes: adk (RB2654_11028, A3VFB1)
  AMP + ATP = 2 ADP [RHEA:12973]

Sub-pathway: AMP from adenine
Step 1 of 1: adenine phosphoribosyltransferase (EC 2.4.2.7). Genes: apt (RB2654_20423, A3VAP5)
  AMP + diphosphate = 5-phospho-alpha-D-ribose 1-diphosphate + adenine [RHEA:16609]
